# Cell wall organisation > callose > regulatory beta-1,3 glucanase (BG_ppap)

Organism: Beta vulgaris
Source: MapMan bin assignment (PLAZA 5.0)

Genes assigned to this bin (1):
- EL10Ac5g12402

Identifier: 21.7.3
Parent bin: Cell wall organisation > callose
